Organism: Chara braunii
Source: MapMan bin assignment (PLAZA 5.0)

Genes assigned to this bin (1):
- CBR_g58792

MapMan bin: Cytoskeleton organisation > microtubular network > microtubule Tubulin heterodimer formation > Augmin gamma-Tubulin Ring Complex recruiting complex > component AUG2
Identifier: 20.1.2.2.2
Parent bin: Cytoskeleton organisation > microtubular network > microtubule Tubulin heterodimer formation > Augmin gamma-Tubulin Ring Complex recruiting complex
